L-threonine biosynthesis in Streptomyces adustus

Class: Amino-acid biosynthesis. Proteins placed by automatic annotation (unreviewed entries).

Sub-pathway: L-threonine from L-aspartate
Step 1 of 5: aspartate kinase (EC 2.7.2.4). Genes: FNH09_12470 (A0A5N8V9X7)
  L-aspartate + ATP = 4-phospho-L-aspartate + ADP [RHEA:23776]
Step 2 of 5: aspartate-semialdehyde dehydrogenase (EC 1.2.1.11). Genes: asd (FNH09_12465, A0A5N8VAL9), asd (FNH09_36775, A0A5N8VR37)
  L-aspartate 4-semialdehyde + phosphate + NADP(+) = 4-phospho-L-aspartate + NADPH + H(+) [RHEA:24284]
Step 3 of 5: homoserine dehydrogenase (EC 1.1.1.3). Genes: FNH09_18225 (A0A5N8VGL8)
  L-homoserine + NAD(+) = L-aspartate 4-semialdehyde + NADH + H(+) [RHEA:15757]
  L-homoserine + NADP(+) = L-aspartate 4-semialdehyde + NADPH + H(+) [RHEA:15761]
Step 4 of 5: homoserine kinase (EC 2.7.1.39). Genes: thrB (FNH09_18215, A0A5N8VCZ8)
  L-homoserine + ATP = O-phospho-L-homoserine + ADP + H(+) [RHEA:13985]
Step 5 of 5: threonine synthase (EC 4.2.3.1). Genes: FNH09_18220 (A0A5N8VGB0)
  O-phospho-L-homoserine + H2O = L-threonine + phosphate [RHEA:10840]
